Glutamine biosynthesis in Desulfovibrio desulfuricans IC1

Genome GCF_017815575.1 (Thermodesulfobacteriota); 5 of 6 orthologous groups present.

- GdhA, Glutamate dehydrogenase (COG0334; EC 1.4.1.2;EC 1.4.1.4): J8J02_RS07685 (WP_022660130.1, 449 aa), J8J02_RS10880 (WP_209817890.1, 415 aa)
- GltB1, Glutamate synthase domain 1 (COG0067; EC 1.4.1.13): J8J02_RS07650 (WP_022660123.1, 368 aa)
- GltB2, Glutamate synthase domain 2 (COG0069; EC 1.4.1.13): J8J02_RS07655 (WP_022660124.1, 543 aa)
- GltB3, Glutamate synthase domain 3 (COG0070; EC 1.4.1.13): J8J02_RS07660 (WP_022660125.1, 765 aa)
- GltD, NADPH-dependent glutamate synthase small chain (COG0493; EC 1.4.1.13): J8J02_RS02360 (WP_022657760.1, 472 aa), J8J02_RS07660 (WP_022660125.1, 765 aa), J8J02_RS11920 (WP_245170776.1, 837 aa)
Not found in this genome: GlnA (COG0174)
